ccrgem Chondrus 1.3: folate polyglutamylation
Organism: Chondrus crispus
5 reactions and 5 genes.

reaction | equation | compartment | EC | gene rule | PMID
5,10-Methylenetetrahydrofolate:glycine hydroxymethyltransferase | L-serine + a tetrahydrofolate ⇌ glycine + a 5,10-methylene-tetrahydrofolate + H2O | cytosol | - | (CHC_T00009460001_1) or (CHC_T00008323001_1) | -
RXN0-2921 | ATP + a 5,10-methylene-tetrahydrofolate + L-glutamate → phosphate + ADP + a 5,10-methylene-tetrahydrofolate | cytosol | - | CHC_T00000400001_1 | -
formate--tetrahydrofolate ligase | formate + a tetrahydrofolate + ATP → an N10-formyl-tetrahydrofolate + ADP + phosphate | cytosol | - | (CHC_T00009198001_1) or (CHC_T00009198001) | -
FORMYLTHFGLUSYNTH-RXN | an N10-formyl-tetrahydrofolate + L-glutamate + ATP → ADP + an N10-formyl-tetrahydrofolate + phosphate | cytosol | - | CHC_T00000400001_1 | -
FPGS | L-glutamate + a tetrahydrofolate + ATP → phosphate + a tetrahydrofolate + ADP | cytosol | - | CHC_T00000400001_1 | -

Genes: CHC_T00009460001_1, CHC_T00008323001_1, CHC_T00009198001_1, CHC_T00009198001, CHC_T00000400001_1